Organism: Mus musculus (translated from human by orthology)

Regulation collected from pathway and interaction resources:
Efnb2 (Ephrin-B2) acts on [this gene product] [Cellinker; PMID 32589946]
Tctn1 (Tectonic-1) acts on [this gene product] [Cellinker; PMID 21725307]

Target: Tctn2
Identifier: Q2MV57
Protein name: Tectonic-2